Organism: Allocoleopsis franciscana PCC 7113. Proteins placed by automatic annotation (unreviewed entries).

Member: magnesium chelatase (EC 6.6.1.1). Genes: Mic7113_0284 (K9W8Y1), Mic7113_2542 (K9WFM6)
  protoporphyrin IX + Mg(2+) + ATP + H2O = Mg-protoporphyrin IX + ADP + phosphate + 3 H(+) [RHEA:13961]
Other members. Genes: Mic7113_2909 (K9WFW9)

Pathway: chlorophyll biosynthesis (porphyrin-containing compound metabolism) in Allocoleopsis franciscana PCC 7113.
